Oxidative phosphorylation - Xiphophorus couchianus (Monterrey platyfish)
KEGG pathway xco00190
Organism: Xiphophorus couchianus (Monterrey platyfish) (Eukaryotes > Animals > Fishes > other Teleostei)
Derived from the reference map by orthology, which does not show that the pathway is active here.
Class: Metabolism > Energy metabolism

[Reactions]
Succinate + Quinone => Fumarate + Hydroquinone. Quinone + Succinate <=> Hydroquinone + Fumarate (R02164, EC 1.3.5.1). Catalysed by succinate dehydrogenase (ubiquinone) flavoprotein subunit: sdha (114141583); succinate dehydrogenase (ubiquinone) iron-sulfur subunit: sdhb (114135823), 114148928; succinate dehydrogenase (ubiquinone) cytochrome b560 subunit: sdhc (114145817); succinate dehydrogenase (ubiquinone) membrane anchor subunit: sdhda (114149668).
Ubiquinone + NADH + H+ => Ubiquinol + NAD+. Ubiquinone + NADH + H+ + 4 H+ <=> Ubiquinol + NAD+ + 4 H+ (R11945, EC 7.1.1.2). Catalysed by NADH-ubiquinone oxidoreductase chain 1: ND1 (26048182); NADH-ubiquinone oxidoreductase chain 2: ND2 (26048185); NADH-ubiquinone oxidoreductase chain 3: ND3 (26048194); NADH-ubiquinone oxidoreductase chain 4: ND4 (26048173); NADH-ubiquinone oxidoreductase chain 4L: ND4L (26048195); NADH-ubiquinone oxidoreductase chain 5: ND5 (26048198); NADH-ubiquinone oxidoreductase chain 6: ND6 (26048175); NADH dehydrogenase (ubiquinone) Fe-S protein 1: ndufs1 (114138418), ndufs1 (114148806); NADH dehydrogenase (ubiquinone) Fe-S protein 2: ndufs2 (114157698); NADH dehydrogenase (ubiquinone) Fe-S protein 3: ndufs3 (114142798); NADH dehydrogenase (ubiquinone) Fe-S protein 7: ndufs7 (114151511); NADH dehydrogenase (ubiquinone) Fe-S protein 8: ndufs8b (114138773), ndufs8a (114145341); NADH dehydrogenase (ubiquinone) flavoprotein 1: 114140629, ndufv1 (114156623); NADH dehydrogenase (ubiquinone) flavoprotein 2: ndufv2 (114146867).
Ubiquinone + Succinate <=> Ubiquinol + Fumarate (R13223, EC 1.3.5.1). Catalysed by succinate dehydrogenase (ubiquinone) flavoprotein subunit: sdha; succinate dehydrogenase (ubiquinone) iron-sulfur subunit: sdhb, 114148928.

[Other genes on the map]
ndufs4 (114155144): NADH dehydrogenase [ubiquinone] iron-sulfur protein 4, mitochondrial isoform X1 [K03937]
ndufs5 (114156667): NADH dehydrogenase [ubiquinone] iron-sulfur protein 5 [K03938]
ndufs6 (114156586): NADH dehydrogenase [ubiquinone] iron-sulfur protein 6, mitochondrial [K03939]
ndufv3 (114147806): NADH dehydrogenase [ubiquinone] flavoprotein 3, mitochondrial isoform X1 [K03944]
ndufa1 (114138883): NADH dehydrogenase [ubiquinone] 1 alpha subcomplex subunit 1 [K03945]
ndufa2 (114152806): NADH dehydrogenase [ubiquinone] 1 alpha subcomplex subunit 2 [K03946]
ndufa3 (114141566): NADH dehydrogenase [ubiquinone] 1 alpha subcomplex subunit 3 [K03947]
coxfa4l2 (114135073): cytochrome c oxidase subunit NDUFA4-like [K03948]
ndufa4l2a (114142323): NADH dehydrogenase [ubiquinone] 1 alpha subcomplex subunit 4-like 2 [K03948]
ndufa4 (114149722): cytochrome c oxidase subunit NDUFA4 [K03948]
coxfa4a (114160248): cytochrome c oxidase subunit NDUFA4-like [K03948]
ndufa5 (114160776): NADH dehydrogenase [ubiquinone] 1 alpha subcomplex subunit 5 [K03949]
ndufa6 (114159812): NADH dehydrogenase [ubiquinone] 1 alpha subcomplex subunit 6 [K03950]
ndufa7 (114150336): NADH dehydrogenase [ubiquinone] 1 alpha subcomplex subunit 7 [K03951]
ndufa8 (114150121): NADH dehydrogenase [ubiquinone] 1 alpha subcomplex subunit 8 [K03952]
ndufa9a (114135232): NADH dehydrogenase [ubiquinone] 1 alpha subcomplex subunit 9, mitochondrial [K03953]
ndufa10 (114148355): NADH dehydrogenase [ubiquinone] 1 alpha subcomplex subunit 10, mitochondrial [K03954]
ndufab1b (114159973): acyl carrier protein, mitochondrial [K03955]
ndufa11 (114151446): LOW QUALITY PROTEIN: NADH dehydrogenase [ubiquinone] 1 alpha subcomplex subunit 11 [K03956]
ndufa12 (114141329): NADH dehydrogenase [ubiquinone] 1 alpha subcomplex subunit 12 [K11352]
ndufa13 (114146890): NADH dehydrogenase [ubiquinone] 1 alpha subcomplex subunit 13 [K11353]
ndufb1 (114158241): NADH dehydrogenase [ubiquinone] 1 beta subcomplex subunit 1 [K03957]
ndufb2 (114160662): NADH dehydrogenase [ubiquinone] 1 beta subcomplex subunit 2, mitochondrial isoform X1 [K03958]
ndufb3 (114146644): NADH dehydrogenase [ubiquinone] 1 beta subcomplex subunit 3 [K03959]
ndufb4 (114136780): NADH dehydrogenase [ubiquinone] 1 beta subcomplex subunit 4 [K03960]
ndufb5 (114150639): NADH dehydrogenase [ubiquinone] 1 beta subcomplex subunit 5, mitochondrial [K03961]
ndufb6 (114143847): NADH dehydrogenase [ubiquinone] 1 beta subcomplex subunit 6 [K03962]
ndufb7 (114144681): NADH dehydrogenase [ubiquinone] 1 beta subcomplex subunit 7 [K03963]
ndufb8 (114151888): NADH dehydrogenase [ubiquinone] 1 beta subcomplex subunit 8, mitochondrial [K03964]
ndufb9 (114156519): NADH dehydrogenase [ubiquinone] 1 beta subcomplex subunit 9 isoform X1 [K03965]
ndufb10 (114160328): NADH dehydrogenase [ubiquinone] 1 beta subcomplex subunit 10 [K03966]
ndufb11 (114142539): NADH dehydrogenase [ubiquinone] 1 beta subcomplex subunit 11, mitochondrial [K11351]
ndufc1 (114152561): NADH dehydrogenase [ubiquinone] 1 subunit C1, mitochondrial [K03967]
ndufc2 (114161592): NADH dehydrogenase [ubiquinone] 1 subunit C2-like isoform X1 [K03968]
uqcrfs1 (114143353): cytochrome b-c1 complex subunit Rieske, mitochondrial-like [K00411; EC 7.1.1.8]
114155310: cytochrome b-c1 complex subunit Rieske, mitochondrial-like [K00411; EC 7.1.1.8]
CYTB (26048199): cytochrome b [K00412]
cyc1 (114135864): cytochrome c1, heme protein, mitochondrial [K00413]
uqcrc1 (114135090): cytochrome b-c1 complex subunit 1, mitochondrial-like isoform X1 [K00414]
uqcrc2b (114151416): cytochrome b-c1 complex subunit 2, mitochondrial-like isoform X1 [K00415]
uqcrc2a (114160351): cytochrome b-c1 complex subunit 2, mitochondrial-like [K00415]
114147028: cytochrome b-c1 complex subunit 6, mitochondrial-like [K00416]
114151625: cytochrome b-c1 complex subunit 6, mitochondrial-like [K00416]
uqcrb (114155876): cytochrome b-c1 complex subunit 7 [K00417]
uqcrq (114139213): cytochrome b-c1 complex subunit 8 [K00418]
uqcr10 (114149616): cytochrome b-c1 complex subunit 9 [K00419]
uqcr11 (114146443): cytochrome b-c1 complex subunit 10-like [K00420]
114150618: cytochrome b-c1 complex subunit 10-like [K00420]
cox10 (114152062): protoheme IX farnesyltransferase, mitochondrial [K02257; EC 2.5.1.141]
COX3 (26048170): cytochrome c oxidase subunit III [K02262]
COX1 (26048190): cytochrome c oxidase subunit I [K02256; EC 7.1.1.9]
COX2 (26048192): cytochrome c oxidase subunit II [K02261]
cox4i2 (114142106): cytochrome c oxidase subunit 4 isoform 2, mitochondrial-like [K02263]
cox4i1 (114143247): cytochrome c oxidase subunit 4 isoform 1, mitochondrial [K02263]
cox5aa (114133329): cytochrome c oxidase subunit 5A, mitochondrial-like [K02264]
cox5ab (114143184): cytochrome c oxidase subunit 5A, mitochondrial-like [K02264]
cox5b2 (114138567): cytochrome c oxidase subunit 5B, mitochondrial-like [K02265]
114149925: cytochrome c oxidase subunit 5B, mitochondrial-like [K02265]
114149926: cytochrome c oxidase subunit 5B, mitochondrial-like [K02265]
cox6a1 (114154979): cytochrome c oxidase subunit 6A, mitochondrial [K02266]
cox6a2 (114160174): cytochrome c oxidase subunit 6A, mitochondrial [K02266]
cox6b2 (114140939): cytochrome c oxidase subunit 6B1-like [K02267]
cox6b1 (114155206): cytochrome c oxidase subunit 6B1-like [K02267]
114155485: cytochrome c oxidase subunit 6B1-like [K02267]
cox6c (114134891): cytochrome c oxidase subunit 6C-1 [K02268]
cox7a2l (114152318): cytochrome c oxidase subunit 7A-related protein, mitochondrial [K02270]
cox7a1 (114161789): cytochrome c oxidase subunit 7A2, mitochondrial-like [K02270]
cox7b (114153815): cytochrome c oxidase subunit 7B, mitochondrial-like [K02271]
cox7c (114155164): cytochrome c oxidase subunit 7C, mitochondrial [K02272]
cox8a (114134483): cytochrome c oxidase subunit 8A, mitochondrial [K02273]
cox11 (114152426): cytochrome c oxidase assembly protein COX11, mitochondrial [K02258]
cox15 (114137622): cytochrome c oxidase assembly protein COX15 homolog [K02259; EC 1.17.99.9]
cox17 (114147932): cytochrome c oxidase copper chaperone [K02260]
114138409: cytochrome c [K08738]
114148921: cytochrome c-b [K08738]
atp5f1a (114150072): ATP synthase subunit alpha, mitochondrial [K02132]
114154662: ATP synthase subunit alpha, mitochondrial-like [K02132]
atp5f1b (114140742): ATP synthase subunit beta, mitochondrial [K02133; EC 7.1.2.2]
atp5f1c (114160967): ATP synthase subunit gamma, mitochondrial isoform X1 [K02136]
atp5f1d (114151382): ATP synthase subunit delta, mitochondrial [K02134]
atp5f1e (114149166): ATP synthase subunit epsilon, mitochondrial [K02135]
atp5po (114139362): ATP synthase subunit O, mitochondrial [K02137]
ATP6 (26048169): ATP synthase F0 subunit 6 [K02126]
atp5pb (114136131): ATP synthase F(0) complex subunit B1, mitochondrial [K02127]
114143243: ATP synthase F(0) complex subunit C2, mitochondrial-like isoform X1 [K02128]
atp5mc3a (114148084): ATP synthase F(0) complex subunit C3, mitochondrial-like [K02128]
atp5pd (114144781): ATP synthase subunit d, mitochondrial [K02138]
atp5mf (114160357): ATP synthase subunit f, mitochondrial [K02130]
atp5mg (114146098): ATP synthase subunit g, mitochondrial [K02140]
atp5mg (114153173): ATP synthase subunit g, mitochondrial-like [K02140]
atp5pf (114137615): ATP synthase-coupling factor 6, mitochondrial [K02131]
ATP8 (26048193): ATP synthase F0 subunit 8 [K02125]
atp6v1ab (114136704): V-type proton ATPase catalytic subunit [K02145; EC 7.1.2.2]
114153696: V-type proton ATPase catalytic subunit A-like [K02145; EC 7.1.2.2]
atp6v1b2a (114138165): V-type proton ATPase subunit B, brain isoform [K02147]
atp6v1b2b (114149995): V-type proton ATPase subunit B, brain isoform [K02147]
atp6v1c2 (114133886): V-type proton ATPase subunit [K02148]

[Modules complete in this genome]
NADH:ubiquinone oxidoreductase, mitochondria (M00142)
NADH dehydrogenase (ubiquinone) Fe-S protein/flavoprotein complex, mitochondria (M00143)
NADH dehydrogenase (ubiquinone) 1 alpha subcomplex (M00146)
NADH dehydrogenase (ubiquinone) 1 beta subcomplex (M00147)
Succinate dehydrogenase (ubiquinone) (M00148)
Cytochrome bc1 complex respiratory unit (M00151)
Cytochrome bc1 complex (M00152)
Cytochrome c oxidase (M00154)
V-type ATPase, eukaryotes (M00160)
